# Butanoate metabolism - Parabacteroides distasonis
KEGG pathway pdi00650
Organism: Parabacteroides distasonis (Prokaryotes > Bacteria > Bacteroidota > Parabacteroides)
Genes are placed on KEGG's reference pathway by orthology. The organism may not use every step.
Class: Metabolism > Carbohydrate metabolism

## Reactions
* L-Glutamate => 4-Aminobutanoate. L-Glutamate <=> 4-Aminobutanoate + CO2 (R00261, EC 4.1.1.15). Catalysed by glutamate decarboxylase: BDI_0821.
* Propan-2-ol <=> Acetone. Propan-2-ol + NAD+ <=> Acetone + NADH + H+ (R10703, EC 1.1.1.-). Catalysed by alcohol dehydrogenase: BDI_2170.
* Succinate <=> Fumarate. Quinone + Succinate <=> Hydroquinone + Fumarate (R02164, EC 1.3.5.1). Catalysed by succinate dehydrogenase flavoprotein subunit: BDI_3209; succinate dehydrogenase iron-sulfur subunit: BDI_3208; succinate dehydrogenase cytochrome b subunit: BDI_3210.
* Pyruvate => Acetyl-CoA. Acetyl-CoA + Formate <=> CoA + Pyruvate (R00212, EC 2.3.1.54). Catalysed by formate C-acetyltransferase: BDI_3392.
* Pyruvate => (S)-2-Acetolactate. (S)-2-Acetolactate + CO2 <=> 2 Pyruvate (R00226, EC 2.2.1.6). Catalysed by acetolactate synthase I/II/III large subunit: BDI_2072; acetolactate synthase I/III small subunit: BDI_2071.
* Pyruvate => Acetyl-CoA. 2 Reduced ferredoxin + Acetyl-CoA + CO2 + 2 H+ <=> 2 Oxidized ferredoxin + Pyruvate + CoA (R01196, EC 1.2.7.11). Catalysed by 2-oxoglutarate/2-oxoacid ferredoxin oxidoreductase subunit alpha: BDI_1391, BDI_2807; 2-oxoglutarate/2-oxoacid ferredoxin oxidoreductase subunit beta: BDI_1392, BDI_2806.
* Glutaconyl-1-CoA => Crotonoyl-CoA. Glutaconyl-1-CoA <=> Crotonoyl-CoA + CO2 (R03028, EC 1.3.8.6, 7.2.4.5). Catalysed by carboxybiotin decarboxylase: BDI_0160, BDI_2684; glutaconyl-CoA/methylmalonyl-CoA decarboxylase subunit gamma: BDI_0161.

## Compounds on the reference map, across all species
Pyruvate; Acetyl-CoA; L-Glutamate; 2-Oxoglutarate; Succinate; Succinyl-CoA; Fumarate; Methanol; Butanoyl-CoA; Acetoacetate; Acetone; Succinate semialdehyde; Butanoic acid; Acetoacetyl-CoA; 4-Aminobutanoate; (S)-3-Hydroxy-3-methylglutaryl-CoA; (R)-Malate; Diacetyl; (R)-Acetoin; Crotonoyl-CoA; 4-Hydroxybutanoic acid; (R)-3-Hydroxybutanoate; (S)-3-Hydroxybutanoyl-CoA; Maleic acid; Butanal; (S)-Acetoin; Propan-2-ol; Vinylacetyl-CoA; Glutaconyl-1-CoA; Butanoylphosphate; 2-Hydroxyglutarate; (R,R)-Butane-2,3-diol; (S,S)-Butane-2,3-diol; 2-Hydroxyglutaryl-CoA; (R)-3-Hydroxybutanoyl-CoA; (R)-3-((R)-3-Hydroxybutanoyloxy)butanoate; (S)-2-Acetolactate; 1-Butanol; Poly-beta-hydroxybutyrate; 3-Butynoate; 3-Butyn-1-al; 3-Butyn-1-ol; 4-Hydroxybutyryl-CoA; Methyl acetate; meso-2,3-Butanediol; Propane; Butane

## Related pathways
* Glycolysis / Gluconeogenesis; Citrate cycle (TCA cycle); Alanine, aspartate and glutamate metabolism; Arginine and proline metabolism; Pyruvate metabolism; Vitamin B6 metabolism
